One CAZy family.
Mechanism: b-elimination
3D Structure Status: 7-fold β-propeller

Activities (name, then the residues and bonds around the reacting bond, then the reactant):
EC 4.2.2.6: exo-unsaturated pectate lyase [aDGalpA_UNS 1,4 aDGalpA 1,4 aDGalpA
EC 4.2.2.9: exo-unsaturated disaccharide pectate lyase [aDGalpA_UNS 1,4 aDGalpA 1,4 aDGalpA 1,4 aDGalpA
Characterized enzymes:
oligogalacturonate lyase (Ogl; Dda3937_03686), EC 4.2.2.9 - Dickeya dadantii 3937; GenBank ADM98639.1; UniProt P21258
oligogalacturonate lyase (Ogl; YeOGL; YE1876), EC 4.2.2.6 - Yersinia enterocolitica subsp. enterocolitica 8081; GenBank CAL11955.1; UniProt A1JMA5; PDB 3PE7

This is Polysaccharide Lyase family PL22.